MapMan bin: Solute transport > channels > VIC superfamily > voltage-gated calcium cation channel (TPC)
Species: Oryza brachyantha
Database: MapMan bin assignment (PLAZA 5.0)
Identifier: 24.3.2.1
Parent bin: Solute transport > channels > VIC superfamily

Genes assigned to this bin (1):
- OB01G35600
